CTP biosynthesis via de novo pathway in Inmirania thermothiophila

Class: Pyrimidine metabolism. Proteins placed by automatic annotation (unreviewed entries).

Sub-pathway: UDP from UMP (UMPK route)
Step 1 of 1: UMP kinase (EC 2.7.4.22). Genes: pyrH (EDC57_1413, A0A3N1Y062)
  UMP + ATP = UDP + ADP [RHEA:24400]

Sub-pathway: CTP from UDP
Step 2 of 2: CTP synthase (glutamine hydrolyzing) (EC 6.3.4.2). Genes: pyrG (EDC57_1429, A0A3N1Y3R4)
  UTP + L-glutamine + ATP + H2O = CTP + L-glutamate + ADP + phosphate + 2 H(+) [RHEA:26426]
  UTP + NH4(+) + ATP = CTP + ADP + phosphate + 2 H(+) [RHEA:16597]
  L-glutamine + H2O = L-glutamate + NH4(+) [RHEA:15889]
